Organism: Secale cereale
Source: MapMan bin assignment (PLAZA 5.0)

Component (4):
GWHGASIY003159, GWHGASIY035526, GWHGASIY043523, GWHGASIY042569

Component (2):
GWHGASIY024354, GWHGASIY024285

MapMan bin: Vesicle trafficking > post-Golgi trafficking > vesicle tethering > RAB5-RAB7-dependent pathway > MON1-CCZ1 RAB7 nucleotide exchange factor complex
Identifier: 22.3.4.5.5
Parent bin: Vesicle trafficking > post-Golgi trafficking > vesicle tethering > RAB5-RAB7-dependent pathway
Child terms with annotated genes: Vesicle trafficking > post-Golgi trafficking > vesicle tethering > RAB5-RAB7-dependent pathway > MON1-CCZ1 RAB7 nucleotide exchange factor complex > component MON1/SAND (4); Vesicle trafficking > post-Golgi trafficking > vesicle tethering > RAB5-RAB7-dependent pathway > MON1-CCZ1 RAB7 nucleotide exchange factor complex > component CCZ1 (2)
